Organism: Thalassovita taeanensis. Proteins placed by automatic annotation (unreviewed entries).

Other members. Genes: SAMN04488092_103150 (A0A1H9C7Y5)

Pathway: urate degradation (purine metabolism) in Thalassovita taeanensis.
